Pentose phosphate pathway in Luminiphilus syltensis NOR5-1B

Class: Carbohydrate degradation. Proteins placed by automatic annotation (unreviewed entries).

Sub-pathway: D-ribose 5-phosphate from D-ribulose 5-phosphate (non-oxidative stage)
Step 1 of 1: ribose-5-phosphate isomerase (EC 5.3.1.6). Genes: rpiA (NOR51B_2925, B8KU64)
  aldehydo-D-ribose 5-phosphate = D-ribulose 5-phosphate [RHEA:14657]

Sub-pathway: D-glyceraldehyde 3-phosphate and beta-D-fructose 6-phosphate from D-ribose 5-phosphate and D-xylulose 5-phosphate (non-oxidative stage)
Step 2 of 3: transaldolase (EC 2.2.1.2). Genes: tal (NOR51B_2575, B8KXM1)
  D-sedoheptulose 7-phosphate + D-glyceraldehyde 3-phosphate = D-erythrose 4-phosphate + beta-D-fructose 6-phosphate [RHEA:17053]

Sub-pathway: D-ribulose 5-phosphate from D-glucose 6-phosphate (oxidative stage)
Step 1 of 3: glucose-6-phosphate dehydrogenase (NADP(+)) (EC 1.1.1.49); glucose-6-phosphate dehydrogenase [NAD(P)(+)] (EC 1.1.1.363). Genes: zwf (NOR51B_305, B8KWX6)
  D-glucose 6-phosphate + NADP(+) = 6-phospho-D-glucono-1,5-lactone + NADPH + H(+) [RHEA:15841]
Step 2 of 3: 6-phosphogluconolactonase (EC 3.1.1.31). Genes: pgl (NOR51B_615, B8KWX5)
  6-phospho-D-glucono-1,5-lactone + H2O = 6-phospho-D-gluconate + H(+) [RHEA:12556]
